Coenzyme metabolism > iron-sulfur cluster assembly machinery > cytosolic CIA system > transfer phase > carrier protein (CIA2/AE7)
Zostera marina, MapMan bin assignment (PLAZA 5.0)

Identifier: 7.11.3.2.2
Parent bin: Coenzyme metabolism > iron-sulfur cluster assembly machinery > cytosolic CIA system > transfer phase

Genes assigned to this bin (1):
- Zosma02g02550
